One subsystem of AGORA2 Fusobacterium nucleatum subsp animalis 11 3 2, a genome-scale metabolic model of Fusobacterium nucleatum subsp animalis 11 3 2, version 2.01: 6 reactions and 6 genes.

- D-Erythrose 4-phosphate + Water + Nicotinamide adenine dinucleotide <=> 4-Phospho-D-erythronate + 2 proton + Nicotinamide adenine dinucleotide - reduced in the cytosol. Erythrose 4-phosphate dehydrogenase (EC 1.2.1.72), encoded by 457403.8.392.peg.
- 4-Phospho-D-erythronate + Nicotinamide adenine dinucleotide <=> proton + Nicotinamide adenine dinucleotide - reduced + 2-Oxo-3-hydroxy-4-phosphobutanoate in the cytosol. Erythronate 4-phosphate (4per) dehydrogenase (EC 1.1.1.290), encoded by 457403.8.1521_4.peg or 457403.8.626_4.peg.
- Glyceraldehyde 3-phosphate + L-glutamine + D-ribulose 5-phosphate(2-) => L-glutamate + 3 Water + proton + hydrogenphosphate + Pyridoxal 5-phosphate in the cytosol. Pyridoxine biosynthesis glutamine amidotransferase (EC 2.4.2.-), encoded by HMPREF0401_RS0112530.
- ATP + Pyridoxamine => ADP + proton + Pyridoxamine 5-phosphate in the cytosol. Pyridoxamine Kinase (EC 2.7.1.35), encoded by HMPREF0401_RS09760 or WP_008692155.1.
- ATP + Pyridoxal => ADP + proton + Pyridoxal 5-phosphate in the cytosol. Pyridoxal Kinase (EC 2.7.1.35), encoded by HMPREF0401_RS09760 or WP_008692155.1.
- ATP + Pyridoxine => ADP + proton + Pyridoxine 5-phosphate in the cytosol. Pyridoxine Kinase (EC 2.7.1.35), encoded by HMPREF0401_RS09760 or WP_008692155.1.

Genes: 457403.8.392.peg, 457403.8.1521_4.peg, 457403.8.626_4.peg, HMPREF0401_RS0112530, HMPREF0401_RS09760, WP_008692155.1

Subsystem: Vitamin B6 metabolism